# Glycerophospholipid metabolism - Qiania dongpingensis
KEGG pathway qdo00564
Organism: Qiania dongpingensis (Prokaryotes > Bacteria > Clostridia > Qiania)
Genes are placed on KEGG's reference pathway by orthology. The organism may not use every step.
Class: Metabolism > Lipid metabolism

Reactions
Phosphatidate => CDP-diacylglycerol. CTP + Phosphatidate <=> Diphosphate + CDP-diacylglycerol (R01799, EC 2.7.7.41). Catalysed by phosphatidate cytidylyltransferase: H9Q78_12625.
1,2-Diacyl-sn-glycerol => Phosphatidate. ATP + 1,2-Diacyl-sn-glycerol <=> ADP + Phosphatidate (R02240, EC 2.7.1.107). Catalysed by diacylglycerol kinase (ATP): H9Q78_13570.
sn-Glycero-3-phosphocholine => sn-Glycerol 3-phosphate + Choline. sn-Glycero-3-phosphocholine + H2O <=> Choline + sn-Glycerol 3-phosphate (R01030, EC 3.1.4.46). Catalysed by glycerophosphoryl diester phosphodiesterase: H9Q78_02890, H9Q78_07650.
sn-Glycerol 3-phosphate <=> Glycerone phosphate. sn-Glycerol 3-phosphate + NAD+ <=> Glycerone phosphate + NADH + H+ (R00842, EC 1.1.1.94). Catalysed by glycerol-3-phosphate dehydrogenase (NAD(P)+): H9Q78_00665.
1-Acyl-sn-glycerol 3-phosphate => Phosphatidate. Phosphatidate + CoA <=> 1-Acyl-sn-glycerol 3-phosphate + Acyl-CoA (R02241, EC 2.3.1.51). Catalysed by 1-acyl-sn-glycerol-3-phosphate acyltransferase: H9Q78_07330, H9Q78_10110.
sn-Glycerol 3-phosphate <=> Glycerone phosphate. sn-Glycerol 3-phosphate + NADP+ <=> Glycerone phosphate + NADPH + H+ (R00844, EC 1.1.1.94). Catalysed by glycerol-3-phosphate dehydrogenase (NAD(P)+): H9Q78_00665.
sn-Glycerol 3-phosphate <=> Glycerone phosphate. sn-Glycerol 3-phosphate + FAD <=> Glycerone phosphate + FADH2 (R00848, EC 1.1.5.3). Catalysed by glycerol-3-phosphate dehydrogenase: H9Q78_05245.
sn-Glycerol 3-phosphate => 1-Acyl-sn-glycerol 3-phosphate. Acyl phosphate + sn-Glycerol 3-phosphate <=> 1-Acyl-sn-glycerol 3-phosphate + Orthophosphate (R12241, EC 2.3.1.275). Catalysed by acyl phosphate:glycerol-3-phosphate acyltransferase: plsY (H9Q78_00660), H9Q78_10200.
sn-Glycero-3-phosphoethanolamine => Ethanolamine + sn-Glycerol 3-phosphate. sn-Glycero-3-phosphoethanolamine + H2O <=> Ethanolamine + sn-Glycerol 3-phosphate (R01470, EC 3.1.4.46). Catalysed by glycerophosphoryl diester phosphodiesterase: H9Q78_02890, H9Q78_07650.
CDP-diacylglycerol => Phosphatidylglycerophosphate. CDP-diacylglycerol + sn-Glycerol 3-phosphate <=> CMP + Phosphatidylglycerophosphate (R01801, EC 2.7.8.5). Catalysed by CDP-diacylglycerol---glycerol-3-phosphate 3-phosphatidyltransferase: pgsA (H9Q78_01580).
CDP-diacylglycerol + Phosphatidylglycerol => Cardiolipin. Phosphatidylglycerol + CDP-diacylglycerol <=> Cardiolipin + CMP (R02030, EC 2.7.8.41). Catalysed by cardiolipin synthase (CMP-forming): H9Q78_11160.
Phosphatidylglycerol => Cardiolipin. 2 Phosphatidylglycerol <=> Cardiolipin + Glycerol (R07390, EC 2.7.8.-). Catalysed by cardiolipin synthase A/B: cls (H9Q78_00170), cls (H9Q78_01400).
